Glycine biosynthesis in Nonlabens spongiae

Class: Amino-acid biosynthesis. Proteins placed by automatic annotation (unreviewed entries).

Sub-pathway: glycine from L-serine
Step 1 of 1: glycine hydroxymethyltransferase (EC 2.1.2.1). Genes: glyA (BST97_06520, A0A1W6MJ82)
  (6R)-5,10-methylene-5,6,7,8-tetrahydrofolate + glycine + H2O = (6S)-5,6,7,8-tetrahydrofolate + L-serine [RHEA:15481]
